Organism: Gossypium hirsutum
Source: MapMan bin assignment (PLAZA 5.0)

Biosynthesis (12):
Gohir.A04G029700, Gohir.A07G149400, Gohir.A08G080300, Gohir.A08G127033, Gohir.A08G127100, Gohir.A11G093250, Gohir.A11G131450, Gohir.D05G357300, Gohir.D07G155600, Gohir.D08G090400, Gohir.D08G148500, Gohir.D11G137300

MapMan bin: Cell wall organisation > pectin > rhamnogalacturonan II
Identifier: 21.3.3
Parent bin: Cell wall organisation > pectin
Child terms with annotated genes: Cell wall organisation > pectin > rhamnogalacturonan II > biosynthesis (12)
